Organism: Thermovirga lienii DSM 17291. Proteins placed by automatic annotation (unreviewed entries).

Sub-pathway: adenosylcobalamin from cob(II)yrinate a,c-diamide
Step 2 of 7: corrinoid adenosyltransferase (EC 2.5.1.17). Genes: Tlie_1515 (G7V7C2)
  2 cob(II)alamin + reduced [electron-transfer flavoprotein] + 2 ATP = 2 adenosylcob(III)alamin + 2 triphosphate + oxidized [electron-transfer flavoprotein] + 3 H(+) [RHEA:28671]
  2 cob(II)yrinate a,c diamide + reduced [electron-transfer flavoprotein] + 2 ATP = 2 adenosylcob(III)yrinate a,c-diamide + 2 triphosphate + oxidized [electron-transfer flavoprotein] + 3 H(+) [RHEA:11528]
Step 5 of 7: adenosylcobinamide-phosphate guanylyltransferase (EC 2.7.7.62); adenosylcobinamide kinase (EC 2.7.1.156). Genes: Tlie_0148 (G7V5Y9)
  adenosylcob(III)inamide phosphate + GTP + H(+) = adenosylcob(III)inamide-GDP + diphosphate [RHEA:22712]
  adenosylcob(III)inamide + ATP = adenosylcob(III)inamide phosphate + ADP + H(+) [RHEA:15769]
  adenosylcob(III)inamide + GTP = adenosylcob(III)inamide phosphate + GDP + H(+) [RHEA:15765]
Step 7 of 7: adenosylcobinamide-GDP ribazoletransferase (EC 2.7.8.26). Genes: cobS (Tlie_0147, G7V5Y8)
  alpha-ribazole + adenosylcob(III)inamide-GDP = adenosylcob(III)alamin + GMP + H(+) [RHEA:16049]
  alpha-ribazole 5'-phosphate + adenosylcob(III)inamide-GDP = adenosylcob(III)alamin 5'-phosphate + GMP + H(+) [RHEA:23560]

Not placed at a step:
Member: threonine-phosphate decarboxylase (EC 4.1.1.81). Genes: Tlie_0162 (G7V603)
  O-phospho-L-threonine + H(+) = (R)-1-aminopropan-2-yl phosphate + CO2 [RHEA:11492]
Other members. Genes: cobD (Tlie_0161, G7V602), cobQ (Tlie_0164, G7V681)

Pathway: adenosylcobalamin biosynthesis (cofactor biosynthesis) in Thermovirga lienii DSM 17291.
